16bestgem Undaria pinnatifida: Reactions with no subsystem (part 6 of 10)
Organism: Undaria pinnatifida
1068 reactions and 3737 genes.

- S-adenosyl-L-methionine + a uridine2791 in 21S rRNA → S-adenosyl-L-homocysteine + H+ + a 2'-O-methyluridine2791 in 21S rRNA in the cytosol. 21S rRNA (uridine2791-2'-O)-methyltransferase, encoded by UNPIN0051CG0110.
- S-adenosyl-L-methionine + guanosine2251 in 23S rRNA → 2-O-methylguanosine2251 in 23S rRNA + S-adenosyl-L-homocysteine + H+ in the cytosol. 23S rRNA (guanosine2251-2'-O)-methyltransferase, encoded by predicted_D_herbacea_M_contig44_10921_1_vs_LG15.
- S-adenosyl-L-methionine + a cytosine967 in 16S rRNA → a 5-methylcytosine967 in 16S rRNA + S-adenosyl-L-homocysteine + H+ in the cytosol. 16S rRNA (cytosine967-C5)-methyltransferase, encoded by UNPIN0467CG0040.
- S-adenosyl-L-methionine + a pseudouridine1915 in 23S rRNA → S-adenosyl-L-homocysteine + an N3-methylpseudouridine1915 in 23S rRNA + H+ in the cytosol. 23S rRNA (pseudouridine1915-N3)-methyltransferase, encoded by UNPIN0052CG0410.
- S-adenosyl-L-methionine + adenine1408 in 16S rRNA → N1-methyladenine1408 in 16S rRNA + S-adenosyl-L-homocysteine + H+ in the cytosol. 16S rRNA (adenine1408-N1)-methyltransferase, encoded by UNPIN0354CG0010.
- S-adenosyl-L-methionine + adenine1618 in 23S rRNA → an N6-methyladenine1618 in 23S rRNA + S-adenosyl-L-homocysteine + H+ in the cytosol. 23S rRNA (adenine1618-N6)-methyltransferase, encoded by UNPIN0238CG0100.
- S-adenosyl-L-methionine + a uracil1498 in 16S rRNA → S-adenosyl-L-homocysteine + an N3-methyluracil1498 in 16S rRNA + H+ in the cytosol. 16S rRNA (uracil1498-N3)-methyltransferase, encoded by UNPIN0009CG0430.
- S-adenosyl-L-methionine + a cytosine1962 in 23S rRNA → a 5-methylcytosine1962 in 23S rRNA + S-adenosyl-L-homocysteine + H+ in the cytosol. 23S rRNA (cytosine1962-C5)-methyltransferase, encoded by (UNPIN0340CG0060 and UNPIN1832CG0010) or (UNPIN0502CG0150).
- 4 S-adenosyl-L-methionine + adenine1518/adenine1519 in 16S rRNA → N6-dimethyladenine1518/N6-dimethyladenine1519in 16S rRNA + 4 S-adenosyl-L-homocysteine + 4 H+ in the cytosol. 16S rRNA (adenine1518-N6/adenine1519-N6)-dimethyltransferase, encoded by UNPIN3213CG0010 and UNPIN1732CG0010 and UNPIN0679CG0020.
- 4 S-adenosyl-L-methionine + an adenine1779/adenine1780 in 18S rRNA → 4 S-adenosyl-L-homocysteine + 4 H+ + an N6-dimethyladenine1779/N6-dimethyladenine1780 in 18S rRNA in the cytosol. 18S rRNA (adenine1779-N6/adenine1780-N6)-dimethyltransferase, encoded by (UNPIN1397CG0040) or (UNPIN0260CG0130) or (UNPIN0013CG0140).
- S-adenosyl-L-methionine + a cytidine1402 in 16S rRNA → S-adenosyl-L-homocysteine + a 2'-O-methylcytidine1402 in 16S rRNA + H+ in the cytosol. 16S rRNA (cytidine1402-2'-O)-methyltransferase, encoded by UNPIN1408CG0040 and UNPIN0641CG0090.
- S-adenosyl-L-methionine + a cytidine1402 in 16S rRNA → S-adenosyl-L-homocysteine + an N4-methylcytidine1402 in 16S rRNA + H+ in the cytosol. 16S rRNA (cytosine1402-N4)-methyltransferase, encoded by UNPIN0618CG0020.
- H2O + a RAD21 cohesin subunit → 2 a peptide in the cytosol. separase, encoded by predicted_SJ15502_vs_LG05;predicted_SJ15503_vs_LG05.
- FAD → AMP + riboflavin cyclic-4',5'-phosphate in the cytosol. FAD AMP-lyase (cyclic-FMN-forming), encoded by UNPIN0836CG0020.
- H2O + a β-amyloid precursor protein → a β-cleaved soluble APP peptide + a β-cleaved C-terminal membrane-associated APP peptide in the cytosol. ASP1, encoded by UNPIN0014CG0400.
- H2O + a β-amyloid precursor protein → a β-cleaved soluble APP peptide + a β-cleaved C-terminal membrane-associated APP peptide in the cytosol. ASP1, encoded by UNPIN0014CG0400.
- S-adenosyl-L-methionine + a 2-methoxy-6-all-trans-polyprenyl-1,4-benzoquinol → a 6-methoxy-3-methyl-2-all-trans-polyprenyl-1,4-benzoquinol + S-adenosyl-L-homocysteine + H+ in the cytosol. 2-methoxy-6-polyprenyl-1,4-benzoquinol methylase, encoded by UNPIN1528CG0070 and UNPIN0543CG0110.
- S-adenosyl-L-methionine + a 3-demethyubiquinol → a ubiquinol + S-adenosyl-L-homocysteine + H+ in the cytosol. 2-octaprenyl-3-methyl-5-hydroxy-6-methoxy-1,4-benzoquinone methyltransferase, encoded by (UNPIN0690CG0090) or (UNPIN1005CG0090).
- 8'-apo-β-carotenal + dioxygen → all-trans-retinal + (2E,4E,6E)-2,6-dimethylocta-2,4,6-trienedial in the cytosol. 8'-apo-beta-carotenal 15,15'-oxygenase, encoded by (UNPIN0542CG0120 and UNPIN0119CG0270) or (UNPIN0217CG0110).
- all-trans-retinol + NAD+ ⇌ all-trans-retinal + H+ + NADH in the cytosol. all-trans-retinol dehydrogenase (NAD), encoded by (UNPIN0048CG0030 and UNPIN0915CG0060 and UNPIN0915CG0050 and UNPIN0048CG0040 and UNPIN0048CG0010 and UNPIN0048CG0020 and UNPIN0048CG0050) or (UNPIN0091CG0100) or (UNPIN0275CG0050).
- H+ + ammonia ⇌ ammonium in the cytosol. RXN-11811, no gene assigned.
- a uridine516 in 16S rRNA → a 16S rRNA pseudouridine516 in the cytosol. 16S PsiI516 synthase, encoded by UNPIN0036CG0030.
- uridine2457 in 23S rRNA → a pseudouridine2457 in 23S rRNA in the cytosol. 23S rRNA pseudouridine2457 synthase, encoded by (UNPIN0328CG0060) or (UNPIN0036CG0030).
- a uridine2604 in 23S rRNA → a pseudouridine2604 in 23S rRNA in the cytosol. 23S rRNA pseudouridine2604 synthase, encoded by (UNPIN0174CG0050) or (UNPIN0039CG0280) or (UNPIN0036CG0030).
- uridine2605 in 23S rRNA → a pseudouridine2605 in 23S rRNA in the cytosol. 23S rRNA pseudouridine2605 synthase, encoded by (UNPIN0036CG0030) or (UNPIN0174CG0050) or (UNPIN0039CG0280).
- a 23S rRNA uridine1911/1915/1917 → a pseudouridine1911/1915/1917 in 23S rRNA in the cytosol. 23S rRNA pseudouridine1911/1915/1917 synthase, encoded by (UNPIN0001CG0610) or (UNPIN0829CG0120) or (UNPIN1762CG0040) or (UNPIN2025CG0020 and UNPIN0432CG0010 and UNPIN2077CG0010) or (UNPIN0656CG0050) or (UNPIN0514CG0070) or (UNPIN0075CG0120).
- a uridine55 in tRNA → a pseudouridine55 in tRNA in the cytosol. Pus10, encoded by (UNPIN0005CG0200 and UNPIN3342CG0020) or (UNPIN0021CG0100) or (UNPIN0257CG0160) or (UNPIN0200CG0190) or (UNPIN0823CG0050) or (UNPIN1013CG0050 and UNPIN2644CG0020 and UNPIN1013CG0040).
- a uridine65 in tRNA → a pseudouridine65 in tRNA in the cytosol. tRNA pseudouridine synthase, encoded by (UNPIN0005CG0200 and UNPIN3342CG0020) or (UNPIN0021CG0100) or (UNPIN0035CG0010) or (UNPIN0829CG0120) or (UNPIN0823CG0050) or (UNPIN0656CG0050) or (UNPIN0257CG0160) or (UNPIN1013CG0050 and UNPIN2644CG0020 and UNPIN1013CG0040) or (UNPIN0200CG0190).
- a uridine13 in tRNA → a pseudouridine13 in tRNA in the cytosol. Pus7 protein, encoded by (UNPIN0005CG0200 and UNPIN3342CG0020) or (UNPIN0271CG0200) or (UNPIN0021CG0100) or (UNPIN0191CG0150) or (UNPIN0451CG0140) or (UNPIN0451CG0150 and UNPIN1616CG0010 and UNPIN0451CG0140) or (UNPIN0823CG0050) or (UNPIN0257CG0160) or (UNPIN1013CG0050 and UNPIN2644CG0020 and UNPIN1013CG0040) or (UNPIN0200CG0190) or (UNPIN1616CG0010 and UNPIN0451CG0150 and UNPIN0191CG0150 and UNPIN0451CG0140).
- a uridine32 in tRNA → a pseudouridine32 in tRNA in the cytosol. Pus9p, encoded by (UNPIN0005CG0200 and UNPIN3342CG0020) or (UNPIN0021CG0100) or (UNPIN0823CG0050) or (UNPIN0021CG0630) or (UNPIN0829CG0120) or (UNPIN1583CG0020) or (UNPIN0086CG0170) or (UNPIN0086CG0170 and UNPIN0086CG0190) or (UNPIN1013CG0050 and UNPIN2644CG0020 and UNPIN1013CG0040) or (UNPIN0257CG0160) or (UNPIN0200CG0190) or (UNPIN0075CG0120).
- uridine746 in 23S rRNA → a pseudouridine746 in 23S rRNA in the cytosol. 23S RNA PSI746 synthase, encoded by (UNPIN0829CG0120) or (UNPIN1583CG0020) or (UNPIN0086CG0170) or (UNPIN0086CG0170 and UNPIN0086CG0190) or (UNPIN0075CG0120).
- S-adenosyl-L-methionine + uridine2552 in 23S rRNA → a 2'-O-methyluridine2552 in 23S rRNA + S-adenosyl-L-homocysteine + H+ in the cytosol. 23S rRNA (uridine2552-2'-O)-methyltransferase, encoded by UNPIN0051CG0110.
- S-adenosyl-L-methionine + a cytosine38 in tRNA → a 5-methylcytosine38 in tRNA + S-adenosyl-L-homocysteine + H+ in the cytosol. DNMT2 (gene name), encoded by predicted_Ec_01_012190_1_vs_LG05;predicted_S_promiscuus_M_contig2_5686_1_vs_LG05;predicted_A_nodosum_M_contig15_65_1_vs_LG05;predicted_SJ00150_vs_LG05;predicted_P_littoralis_Contig242_29_1_vs_LG05;predicted_Ecto_sp6_S_contig23_7067_1_vs_LG05;predicted_S_latissima_F_contig87_16565_1_vs_LG05;predicted_F_serratus_M_contig126_1939_1_vs_LG05;predicted_E_siliculosus_1a_M_contig118_1758_1_vs_LG05.
- S-adenosyl-L-methionine + a cytidine34 in tRNA → a 2'-O-methylcytidine34 in tRNA + S-adenosyl-L-homocysteine + H+ in the cytosol. S-adenosyl-L-methionine:tRNA (cytidine34/5-carboxymethylaminomethyluridine34-2'-O)-methyltransferase, encoded by UNPIN0285CG0110.
- S-adenosyl-L-methionine + a 5-carboxymethylaminomethyluridine34 in tRNALeu → a 5-carboxymethylaminomethyl-2'-O-methyluridine34 in tRNALeu + S-adenosyl-L-homocysteine + H+ in the cytosol. S-adenosyl-L-methionine:tRNA (cytidine34/5-carboxymethylaminomethyluridine34-2'-O)-methyltransferase, encoded by UNPIN0285CG0110.
- S-adenosyl-L-methionine + a cytidine 32 in tRNA → a 2'-O-methylcytidine32 in tRNA + S-adenosyl-L-homocysteine + H+ in the cytosol. S-adenosyl-L-methionine:tRNA (cytidine32/uridine32-2'-O)-methyltransferase, encoded by predicted_SJ01024_vs_LG16;predicted_S_latissima_F_contig16_4097_1_vs_LG16.
- UDP-N-acetyl-α-D-glucosamine + a [protein]-L-serine → UDP + an N-acetyl-β-D-glucosaminyl-L-serine-[protein] + H+ in the cytosol. O-GlcNAc transferase, encoded by (UNPIN3416CG0010 and UNPIN0118CG0350) or (UNPIN0094CG0200) or (UNPIN0825CG0040) or (UNPIN0069CG0330) or (UNPIN0118CG0370) or (UNPIN0005CG0250) or (UNPIN3416CG0010) or (UNPIN0725CG0020) or (UNPIN0012CG0870) or (UNPIN0812CG0050) or (UNPIN0091CG0150) or (UNPIN0118CG0090) or (UNPIN0222CG0260).
- UDP-N-acetyl-α-D-glucosamine + a [protein]-L-threonine → UDP + an N-acetyl-β-D-glucosaminyl-L-threonine-[protein] + H+ in the cytosol. O-GlcNAc transferase, encoded by (UNPIN0118CG0090) or (UNPIN0825CG0040) or (UNPIN0069CG0330) or (UNPIN0118CG0370) or (UNPIN3416CG0010 and UNPIN0118CG0350) or (UNPIN0094CG0200) or (UNPIN0005CG0250) or (UNPIN3416CG0010) or (UNPIN0725CG0020) or (UNPIN0012CG0870) or (UNPIN0812CG0050) or (UNPIN0091CG0150) or (UNPIN0222CG0260).
- a [protein]-N6-D-ribulosyl-L-lysine + ATP ⇌ a [protein]-N6-(3-O-phospho-D-ribulosyl)-L-lysine + ADP + H+ in the cytosol. ATP:[protein]-N6-D-ribulosyl-L-lysine 3-phosphotransferase, encoded by (UNPIN0072CG0200) or (UNPIN0031CG0270) or (UNPIN0222CG0090).
- a [protein]-N6-(1-deoxy-D-fructos-1-yl)-L-lysine + ATP → a [protein]-N6-(1-deoxy-3-O-phospho-D-fructos-1-yl)-L-lysine + ADP + H+ in the cytosol. ATP:[protein]-N6-D-fructosyl-L-lysine 3-phosphotransferase, encoded by UNPIN0072CG0200.
- an α-D-galactoside + H2O → α-D-galactopyranose + a non galactosylated galactose acceptor in the cytosol. alpha-galactosidase, encoded by (UNPIN0598CG0070) or (UNPIN0260CG0240) or (UNPIN0260CG0250) or (UNPIN0260CG0250 and UNPIN0260CG0240) or (UNPIN0598CG0070 and UNPIN0260CG0250 and UNPIN0260CG0240).
- an N-acylphosphatidylethanolamine + H2O → an N-acylethanolamine + a phosphatidate + H+ in the cytosol. N-acetylphosphatidylethanolamine phosphatidohydrolase, encoded by UNPIN0005CG0570.
- a maltodextrin + ATP + H2O ⇌ a 6-phosphogluco-maltodextrin + AMP + phosphate in the cytosol. RXN-12201, encoded by (UNPIN0506CG0060) or (UNPIN0611CG0060) or (UNPIN0001CG1410) or (UNPIN2883CG0010 and UNPIN1561CG0010 and UNPIN0582CG0030 and UNPIN2625CG0020 and UNPIN2625CG0060).
- (2-hydroxyphenyl)methyl 1-hydroxy-6-oxocyclohex-2-ene-1-carboxylate + H2O → 1-hydroxy-6-oxocyclohex-2-ene-1-carboxylate + salicyl alcohol + H+ in the cytosol. RXN-12252, encoded by (UNPIN0005CG0370) or (UNPIN0246CG0020).
- ATP + (2E,6E)-farnesol → ADP + (2E,6E)-farnesyl phosphate + H+ in the cytosol. RXN-12304, encoded by UNPIN0280CG0080.
- ATP + geraniol → ADP + geranyl monophosphate + H+ in the cytosol. RXN-12307, encoded by UNPIN0280CG0080.
- ATP + geranylgeraniol → ADP + all-trans-geranyl-geranyl monophosphate + H+ in the cytosol. RXN-12325, encoded by UNPIN0280CG0080.
- a reduced 2[4Fe-4s] ferredoxin + NAD+ + H+ ⇌ an oxidized 2[4Fe-4s] ferredoxin + NADH in the cytosol. ferredoxin-NAD+ reductase, encoded by (UNPIN0733CG0060) or (UNPIN0021CG0570).
- 2 S-adenosyl-L-methionine + a guanine26 in tRNA → an N2dimethylguanine26 in tRNA + 2 S-adenosyl-L-homocysteine + 2 H+ in the cytosol. S-adenosyl-L-methionine:tRNA (guanine26-N2)-dimethyltransferase, encoded by (UNPIN0612CG0060) or (UNPIN0113CG0160) or (UNPIN0113CG0160 and UNPIN0612CG0060) or (UNPIN0431CG0070).
- S-adenosyl-L-methionine + a guanine26/guanine27 in tRNA → an N2-methylguanine26/guanine27 in tRNA + S-adenosyl-L-homocysteine + H+ in the cytosol. S-adenosyl-L-methionine:tRNA (guanine26-N2/guanine27-N2)-dimethyltransferase, encoded by (UNPIN0113CG0160 and UNPIN0612CG0060) or (UNPIN0612CG0060) or (UNPIN0431CG0070) or (UNPIN0113CG0160).
- S-adenosyl-L-methionine + an N2-methylguanine26/guanine27 in tRNA → an N2 dimethylguanine26/guanine27 in tRNA + S-adenosyl-L-homocysteine + H+ in the cytosol. S-adenosyl-L-methionine:tRNA (guanine26-N2/guanine27-N2)-dimethyltransferase, encoded by (UNPIN0612CG0060) or (UNPIN0431CG0070) or (UNPIN0113CG0160 and UNPIN0612CG0060) or (UNPIN0113CG0160).
- S-adenosyl-L-methionine + an N2 dimethylguanine26/guanine27 in tRNA → an N2-dimethylguanine26/N2-methylguanine27 + S-adenosyl-L-homocysteine + H+ in the cytosol. S-adenosyl-L-methionine:tRNA (guanine26-N2/guanine27-N2)-dimethyltransferase, encoded by (UNPIN0113CG0160 and UNPIN0612CG0060) or (UNPIN0612CG0060) or (UNPIN0431CG0070) or (UNPIN0113CG0160).
- S-adenosyl-L-methionine + an N2-dimethylguanine26/N2-methylguanine27 → an N2-dimethylguanine26/N2-dimethylguanine27 + S-adenosyl-L-homocysteine + H+ in the cytosol. S-adenosyl-L-methionine:tRNA (guanine26-N2/guanine27-N2)-dimethyltransferase, encoded by (UNPIN0113CG0160 and UNPIN0612CG0060) or (UNPIN0612CG0060) or (UNPIN0431CG0070) or (UNPIN0113CG0160).
- 4 S-adenosyl-L-methionine + a guanine26/guanine27 in tRNA → an N2-dimethylguanine26/N2-dimethylguanine27 + 4 S-adenosyl-L-homocysteine + 4 H+ in the cytosol. S-adenosyl-L-methionine:tRNA (guanine26-N2/guanine27-N2)-dimethyltransferase, encoded by (UNPIN0113CG0160 and UNPIN0612CG0060) or (UNPIN0612CG0060) or (UNPIN0431CG0070) or (UNPIN0113CG0160).
- S-adenosyl-L-methionine + a guanine37 in tRNA → an N1-methylguanine37 in tRNA + S-adenosyl-L-homocysteine + H+ in the cytosol. MJ0883 (gene name), encoded by UNPIN0211CG0080 and UNPIN3249CG0020.
- S-adenosyl-L-methionine + a guanine9 in tRNA → an N1-methylguanine9 in tRNA + S-adenosyl-L-homocysteine + H+ in the cytosol. S-adenosyl-L-methionine:tRNA (guanine9-N1)-methyltransferase, encoded by (UNPIN0881CG0050 and UNPIN0355CG0160) or (UNPIN0104CG0330).
- 2 S-adenosyl-L-methionine + an adenine57/adenine58 in tRNA → 2 S-adenosyl-L-homocysteine + N1-methyladenine57/N1-methyladenine58 in tRNA + 2 H+ in the cytosol. AqTrmI, encoded by (UNPIN0109CG0320) or (UNPIN0437CG0030) or (UNPIN0001CG1230).
- S-adenosyl-L-methionine + an adenine22 in tRNA → N1-methyladenine22 in tRNA + S-adenosyl-L-homocysteine + H+ in the cytosol. S-adenosyl-L-methionine:tRNA (adenine22-N1)-methyltransferase, encoded by UNPIN1077CG0050 and UNPIN0768CG0010 and UNPIN1298CG0030.
- GDP-α-D-glucose + phosphate ⇌ α-D-glucopyranose 1-phosphate + GDP + H+ in the cytosol. GDP-D-glucose phosphorylase, encoded by UNPIN0080CG0190.
- a carotenoid ψ-end group → a carotenoid ε-end group in the cytosol. CrtL-e, encoded by UNPIN0411CG0110.
- a carotenoid ψ-end group → a carotenoid β-end group in the cytosol. CrtL, encoded by UNPIN0411CG0110.
- mitochondrial tRNA uridine 27/28 → mitochondrial tRNA pseudouridine 27/28 in the cytosol. tRNA pseudouridine synthase, encoded by (UNPIN0021CG0100) or (UNPIN0005CG0200 and UNPIN3342CG0020) or (UNPIN0823CG0050).
- a uridine31 in tRNA → a pseudouridine31 in tRNA in the cytosol. tRNA pseudouridine synthase, encoded by (UNPIN0021CG0100) or (UNPIN0005CG0200 and UNPIN3342CG0020) or (UNPIN0823CG0050).
- 5'-phospho-ribonucleotide-[tRNAHis] + ATP + GTP + H2O → 5'-phospho-guanosine-ribonucleotide-[tRNAHis] + AMP + 2 diphosphate + H+ in the cytosol. Thg1 (ambiguous), encoded by UNPIN0060CG0150.
- an organic molecule + H2O + 2 dioxygen → an alcohol + 2 superoxide + 2 H+ in the cytosol. xanthine oxidase (superoxide-forming), encoded by UNPIN0769CG0040.
- 3-dehydrosphinganine + NADPH + H+ → L-threo-sphinganine + NADP+ in the cytosol. RXN-12645, encoded by UNPIN0106CG0030.
- a uridine38/39 in tRNA → a pseudouridine38/39 in tRNA in the cytosol. tRNA pseudouridine synthase, encoded by (UNPIN0021CG0100) or (UNPIN0005CG0200 and UNPIN3342CG0020) or (UNPIN1013CG0050 and UNPIN2644CG0020 and UNPIN1013CG0040) or (UNPIN1013CG0040) or (UNPIN2644CG0020 and UNPIN1013CG0050) or (UNPIN0823CG0050) or (UNPIN1164CG0050).
- a 5'-(N7-methyl 5'-triphosphoguanosine)-(ribonucleotide)-[mRNA] + H2O → N7-methylguanosine 5'-diphosphate + a 5'-phosphopurine-[mRNA] + 2 H+ in the cytosol. m7GpppN-mRNA hydrolase, encoded by (UNPIN0275CG0070) or (UNPIN0436CG0010).
- a 5'-(N7-methyl 5'-triphosphoguanosine)-(ribonucleotide)-[mRNA] + H2O → N7-methylguanosine 5'-phosphate + a diphospho-5'-ribonucleotide-[mRNA] + 2 H+ in the cytosol. m7GpppX diphosphatase, encoded by (UNPIN0197CG0020) or (UNPIN0268CG0050 and UNPIN0068CG0350).
- (2S)-ethylmalonyl-CoA + H+ → butanoyl-CoA + CO2 in the cytosol. (S)-ethylmalonyl-CoA carboxy-lyase (butanoyl-CoA-forming), encoded by UNPIN0373CG0020.
- butanoyl-CoA + L-carnitine → O-butanoyl-L-carnitine + CoA in the cytosol. RXN-18368, encoded by (UNPIN1376CG0020 and UNPIN0393CG0130) or (UNPIN0162CG0050).
- (2R,3S)-3-isopropylmalate + NAD+ → 4-methyl-2-oxopentanoate + CO2 + NADH in the cytosol. 3-isopropylmalate dehydrogenase, encoded by UNPIN0187CG0210.
- 4-methyl-2-oxopentanoate + a [BCAA dehydrogenase E2 protein] N6-lipoyl-L-lysine + H+ → a [apo BCAA dehydrogenase E2 protein] N6-S-[3-methylbutanoyl]dihydrolipoyl-L-lysine + CO2 in the cytosol. 4-methyl-2-oxopentanoate dehydrogenase (lipoamide), encoded by (UNPIN0112CG0060) or (UNPIN0016CG0320) or (UNPIN0859CG0040) or (UNPIN0030CG0120).
- S-sulfanylglutathione + dioxygen + H2O → glutathione + sulfite + 2 H+ in the cytosol. Sulfur:oxygen oxidoreductase, encoded by UNPIN0560CG0010.
- (2R,3S)-3-isopropylmalate ⇌ (2S)-2-isopropylmalate in the cytosol. 3-isopropylmalate dehydratase, encoded by (UNPIN0156CG0280 and UNPIN2229CG0010) or (UNPIN0133CG0040) or (UNPIN0221CG0100) or (UNPIN0156CG0300) or (UNPIN2229CG0030).
- magnesium-protoporphyrin IX 13-monomethyl ester + 3 NADPH + 2 H+ + 3 dioxygen → 3,8-divinyl protochlorophyllide a + 3 NADP+ + 5 H2O in the cytosol. RXN-13191, encoded by UNPIN0252CG0020.
- 3,8-divinyl protochlorophyllide a + NADPH + H+ → protochlorophyllide a + NADP+ in the cytosol. RXN1F-72, encoded by (UNPIN2744CG0010 and UNPIN0477CG0040) or (UNPIN0477CG0040) or (UNPIN2744CG0010).
- protochlorophyllide a + 2 a reduced ferredoxin [iron-sulfur] cluster + 2 ATP + 2 H2O → chlorophyllide a + 2 an oxidized ferredoxin [iron-sulfur] cluster + 2 ADP + 2 phosphate in the cytosol. ATP-dependent ferredoxin:protochlorophyllide-a 7,8-oxidoreductase, encoded by predicted_A_nodosum_M_contig2489_40_1_vs_UNPIN3877;predicted_A_nodosum_M_contig229_31_1_vs_UNPIN3877;predicted_P_fluviatile_contig89_14987_1_vs_UNPIN3877;predicted_E_siliculosus_1a_M_contig101_678_1_vs_UNPIN3877;predicted_E_crouaniorum_2c_M_contig203_6045_1_vs_UNPIN3877;predicted_P_fluviatile_contig89_14947_1_vs_UNPIN3877;predicted_F_serratus_M_contig5185_15185_1_vs_UNPIN3877;predicted_Ecto_sp6_S_contig202_6368_1_vs_UNPIN3877;predicted_E_crouaniorum_2c_M_contig209_6050_1_vs_UNPIN3877;predicted_D_dichotoma_M_contig2075_6733_1_vs_UNPIN3877;predicted_Ecto_sp6_S_contig177_5080_1_vs_UNPIN3877;predicted_D_herbacea_M_contig1022_487_1_vs_UNPIN3877;predicted_E_siliculosus_1a_M_contig12_2017_1_vs_UNPIN3877;predicted_P_fluviatile_contig89_14948_1_vs_UNPIN3877;predicted_P_fluviatile_contig89_14949_1_vs_UNPIN3877;predicted_E_fasciculatus_M_contig203_6735_1_vs_UNPIN3877;predicted_C_linearis_contig176_4136_1_vs_UNPIN3877;predicted_P_fluviatile_contig89_14998_1_vs_UNPIN3877;predicted_E_fasciculatus_M_contig203_6765_1_vs_UNPIN3877;predicted_A_nodosum_M_contig2489_13_1_vs_UNPIN3877;predicted_D_dichotoma_M_contig2075_6720_1_vs_UNPIN3877;predicted_S_ischiensis_contig110_2400_1_vs_UNPIN3877;predicted_C_linearis_contig159_3538_1_vs_UNPIN3877;predicted_P_fluviatile_contig89_14997_1_vs_UNPIN3877;predicted_C_linearis_contig152_3447_1_vs_UNPIN3877.
- protochlorophyllide a + NADPH + H+ + hν → chlorophyllide a + NADP+ in the cytosol. NADPH-protochlorophyllide oxidoreductase, encoded by UNPIN0386CG0180.
- sepiapterin + NADPH + H+ → L-threo-7,8-dihydrobiopterin + NADP+ in the cytosol. L-threo-7,8-dihydrobiopterin:NADP+ oxidoreductase, encoded by UNPIN0327CG0050.
- 3 S-adenosyl-L-methionine + an N-terminal-(A/S)PK-[protein] → 3 S-adenosyl-L-homocysteine + an N terminal N,N,N-trimethyl-(A/S)PK-[protein] + 3 H+ in the cytosol. RXN-13225, encoded by UNPIN0090CG0190.
- 2 S-adenosyl-L-methionine + an N-terminal-PPK-[protein] → 2 S-adenosyl-L-homocysteine + an N terminal N,N-dimethyl-PPK-[protein] + 2 H+ in the cytosol. RXN-13226, encoded by UNPIN0090CG0190.
- tetradecanoate + a soluble [acyl-carrier protein] + ATP → a myristoyl-[acp] + AMP + diphosphate in the cytosol. long-chain fatty acid [acyl-carrier-protein] ligase, encoded by UNPIN0837CG0010.
- phosphatidylglycerolphosphate (1-oleoyl, 2-palmitoyl) + H2O → 1-oleoyl-2-palmitoyl-phosphatidylglycerol + phosphate in the cytosol. phosphatidylglycerophosphatase, encoded by (UNPIN0031CG0230) or (UNPIN0233CG0130) or (UNPIN0186CG0110) or (UNPIN0141CG0070).
- 2 geranylgeranyl diphosphate → 15-cis-phytoene + 2 diphosphate in the cytosol. 15-cis-phytoene synthase, encoded by (UNPIN0001CG1430) or (UNPIN0710CG0040) or (UNPIN0710CG0050 and UNPIN0710CG0040) or (UNPIN0233CG0230 and UNPIN2079CG0020) or (UNPIN0710CG0050).
- 15-cis-phytoene + 2 a plastoquinone → 9,15,9'-tri-cis-ζ-carotene + 2 a plastoquinol in the cytosol. 15-cis-phytoene desaturase, encoded by (UNPIN0448CG0050) or (UNPIN0318CG0040) or (UNPIN0171CG0040).
- a 1-phosphatidyl-1D-myo-inositol 4-phosphate + H2O → a 1,2-diacyl-sn-glycerol + D-myo-inositol (1,4)-bisphosphate + H+ in the cytosol. RXN-13334, encoded by (UNPIN0119CG0220) or (UNPIN0327CG0050) or (UNPIN0202CG0070) or (UNPIN0202CG0070 and UNPIN0202CG0080) or (UNPIN0202CG0080).
- 2 S-adenosyl-L-methionine + uroporphyrinogen-III → 2 S-adenosyl-L-homocysteine + precorrin-2 + H+ in the cytosol. S-Adenosyl-L-methionine:uroporphyrin-III C-methyltransferase, encoded by UNPIN0268CG0080.
- (5Z,8Z,11Z,14Z,17Z)-icosapentaenoyl-CoA + H2O → (5Z,8Z,11Z,14Z,17Z)-icosapentaenoate + CoA + H+ in the cytosol. eicosapentaenoyl-CoA hydrolase, encoded by (UNPIN0285CG0070) or (UNPIN0038CG0020).
- dihomo γ-linolenoyl-CoA + H2O → di-homo-γ-linolenate + CoA + H+ in the cytosol. rxn11717, encoded by (UNPIN0285CG0070) or (UNPIN0038CG0020).
- 11-oxo-β-amyrin + 3 a reduced [NADPH-hemoprotein reductase] + 3 dioxygen → 4 H2O + H+ + glycyrrhetinate + 3 an oxidized [NADPH-hemoprotein reductase] in the cytosol. RXN-13506, encoded by (UNPIN0008CG0460) or (UNPIN0433CG0070 and UNPIN0062CG0060).
- 3 S-adenosyl-L-methionine + [fructose-bisphosphate aldolase]-lysine → 3 S-adenosyl-L-homocysteine + a [fructose-bisphosphate aldolase]-N6,N6,N6-trimethyl-L-lysine + 3 H+ in the cytosol. RXN-13588, encoded by (UNPIN0252CG0190) or (UNPIN1409CG0040) or (UNPIN1409CG0030 and UNPIN1409CG0040) or (UNPIN1409CG0030) or (UNPIN0056CG0240).
- mycophenolic acid O-acyl-glucuronide + H2O → mycophenolate + D-glucopyranuronate + H+ in the cytosol. mycophenolic acid O-acyl-glucuronide-ester hydrolase, encoded by UNPIN0423CG0020.
- a mercapturate + H2O → an L-cysteine-S-conjugate + acetate in the cytosol. RXN-13684, encoded by (UNPIN0051CG0310) or (UNPIN0501CG0020).
- 2 an oxidized adrenodoxin + NADPH → 2 a reduced adrenodoxin + NADP+ + H+ in the cytosol. RXN-13685, encoded by (UNPIN0021CG0570) or (UNPIN2206CG0020 and UNPIN0159CG0190) or (UNPIN0211CG0270).
- 3-hydroxy-isobutanoyl-CoA + H2O → 3-hydroxy-isobutanoate + H+ + CoA in the cytosol. 3-Hydroxy-2-methylpropanoyl-CoA hydrolase, encoded by UNPIN0226CG0120.
- (2R)-homocitrate → (1R,2S)-homoisocitrate in the cytosol. (R)-2-hydroxybutane-1,2,4-tricarboxylate hydro-lyase [(1R,2S)-1-hydroxybutane-1,2,4-tricarboxylate-forming], encoded by UNPIN0156CG0280 and UNPIN2229CG0030 and UNPIN2229CG0010 and UNPIN0156CG0300.
- S-adenosyl-L-methionine + thiobenzoate → (S)-methyl thiobenzoate + S-adenosyl-L-homocysteine + H+ in the cytosol. thiol S-methyltransferase, encoded by UNPIN0313CG0230 and UNPIN1683CG0010 and UNPIN1247CG0020 and UNPIN1247CG0010.
- S-adenosyl-L-methionine + thiophenol → thioanisole + S-adenosyl-L-homocysteine in the cytosol. thiol S-methyltransferase, encoded by UNPIN0313CG0230 and UNPIN1683CG0010 and UNPIN1247CG0020 and UNPIN1247CG0010.
- S-adenosyl-L-methionine + furfuryl thiol → furfuryl methyl sulfide + S-adenosyl-L-homocysteine + H+ in the cytosol. thiol S-methyltransferase, encoded by UNPIN0313CG0230 and UNPIN1683CG0010 and UNPIN1247CG0020 and UNPIN1247CG0010.
- a (2S)-2-hydroxycarboxylate + NAD+ ⇌ a 2-oxo carboxylate + NADH + H+ in the cytosol. RXN-13927, encoded by predicted_SJ06713_vs_LG26.
- a 14α-methylsteroid + 3 dioxygen + 3 a reduced [NADPH-hemoprotein reductase] → a Δ14steroid + formate + 4 H2O + 3 an oxidized [NADPH-hemoprotein reductase] + H+ in the cytosol. RXN-13961, encoded by UNPIN0136CG0250.
- H+ + an adenine in double-stranded RNA + H2O → a hypoxanthine in double-stranded RNA + ammonium in the cytosol. ADAR1, encoded by UNPIN0858CG0030 and UNPIN0867CG0100.
- an adenine37 in tRNAala + H2O + H+ ⇌ a hypoxanthine37 in tRNAala + ammonium in the cytosol. ADAR1, encoded by (UNPIN0007CG0490) or (UNPIN0858CG0030 and UNPIN0867CG0100) or (UNPIN0060CG0340).
- H+ + an adenine34 in tRNA + H2O → a hypoxanthine 34 in tRNAs + ammonium in the cytosol. ADAR1, encoded by UNPIN1578CG0020 and UNPIN0506CG0100.
- 4-deoxy-β-D-gluc-4-enuronosyl-2-sulfate-(1,3)-N-acetyl-β-D-galactosamine + H2O → 5-dehydro-4-deoxy-2-O-sulfo-D-glucuronate + N-acetyl-D-galactosamine in the cytosol. RXN-14021, encoded by (UNPIN3461CG0010) or (UNPIN0057CG0120 and UNPIN0512CG0020).
- a nucleoside triphosphate + 2 H2O → 2 phosphate + 2 H+ + a nucleoside 5'-monophosphate in the cytosol. nucleoside-triphosphatase, encoded by (UNPIN0020CG0750) or (UNPIN0655CG0040) or (UNPIN0559CG0040).
- citrate ⇌ D-threo-isocitrate in the cytosol. aconitate hydratase, putative / citrate hydro-lyase/aconitase, putative, encoded by predicted_S_promiscuus_M_contig33_10452_1_vs_LG16;predicted_D_herbacea_M_contig30_8193_1_vs_LG16;predicted_Ec_16_001000_1_vs_LG16;predicted_P_littoralis_Contig279_69_1_vs_LG16;predicted_P_lacustris_contig725_13873_1_vs_LG16;predicted_E_crouaniorum_2c_M_contig6_15275_1_vs_LG16;predicted_Ecto_sp6_S_contig107_1112_1_vs_LG16;predicted_SJ18471_vs_LG16;predicted_E_siliculosus_1a_M_contig36_10160_1_vs_LG16;predicted_D_herbacea_M_contig30_8192_1_vs_LG16.
- (R)-methylmalonate-semialdehyde ⇌ (S)-methylmalonate-semialdehyde in the cytosol. RXN-14056, no gene assigned.
- guanosine 2',3'-cyclic monophosphate + H2O → guanosine 3'-monophosphate + H+ in the cytosol. 2',3'-cyclic-nucleotide 2'-phosphodiesterase, encoded by UNPIN0281CG0050.
- guanosine 3'-monophosphate + H2O → guanosine + phosphate in the cytosol. 3'-nucleotidase, encoded by UNPIN0449CG0120.
- glycerophosphoglycerol + H2O → glycerol + sn-glycerol 3-phosphate + H+ in the cytosol. Glycerophosphodiester phosphodiesterase (Glycerophosphoglycerol), encoded by (UNPIN0434CG0140) or (UNPIN0950CG0050) or (UNPIN0780CG0010 and UNPIN3874CG0020 and UNPIN3874CG0030) or (UNPIN2721CG0010 and UNPIN1327CG0030 and UNPIN0615CG0010) or (UNPIN0035CG0220) or (UNPIN0434CG0140 and UNPIN2721CG0010 and UNPIN1327CG0030 and UNPIN0615CG0010) or (UNPIN0002CG0680) or (UNPIN3583CG0010) or (UNPIN0032CG0750).
- uridine 2'3'-cyclic monophosphate + H2O → uridine 3'-monophosphate + H+ in the cytosol. 2',3'-cyclic-nucleotide 2'-phosphodiesterase, encoded by UNPIN0281CG0050.
- uridine 3'-monophosphate + H2O → uridine + phosphate in the cytosol. 3'-nucleotidase, encoded by UNPIN0449CG0120.
- GTP + uridine → H+ + UMP + GDP in the cytosol. GTP:uridine 5'-phosphotransferase, encoded by (UNPIN0053CG0230) or (UNPIN0025CG0160) or (UNPIN0368CG0020) or (UNPIN0827CG0080) or (UNPIN0870CG0020).
- cytidine 2',3'-cyclic monophosphate + H2O → cytidine-3'-monophosphate + H+ in the cytosol. 2',3'-cyclic-nucleotide 2'-phosphodiesterase, encoded by UNPIN0281CG0050.
- H2O + cytidine-3'-monophosphate → cytidine + phosphate in the cytosol. 3'-nucleotidase, encoded by UNPIN0449CG0120.
- cytidine + GTP → H+ + CMP + GDP in the cytosol. GTP:cytidine 5'-phosphotransferase, encoded by (UNPIN0053CG0230) or (UNPIN0025CG0160) or (UNPIN0368CG0020) or (UNPIN0827CG0080) or (UNPIN0870CG0020).
- adenosine 2',3'-cyclic monophosphate + H2O → H+ + adenosine 3'-monophosphate in the cytosol. 2',3'-cyclic-nucleotide 2'-phosphodiesterase, encoded by UNPIN0281CG0050.
- adenosine 3'-monophosphate + H2O → adenosine + phosphate in the cytosol. 3'-nucleotidase, encoded by UNPIN0449CG0120.
- phosphoenolpyruvate + GDP + H+ → pyruvate + GTP in the cytosol. RXN-14117, encoded by (UNPIN0191CG0170) or (UNPIN0138CG0280) or (UNPIN0091CG0030) or (UNPIN0004CG0580) or (UNPIN3599CG0020) or (UNPIN1292CG0050).
- H+ + 5-fluorocytosine + H2O → 5-fluorouracil + ammonium in the cytosol. RXN-14129, encoded by UNPIN1578CG0020 and UNPIN0506CG0100 and UNPIN0113CG0100.
- glycerophosphoserine + H2O → H+ + sn-glycerol 3-phosphate + L-serine in the cytosol. Glycerophosphodiester phosphodiesterase (Glycerophosphoserine), encoded by (UNPIN0434CG0140 and UNPIN2721CG0010 and UNPIN1327CG0030 and UNPIN0615CG0010) or (UNPIN0950CG0050) or (UNPIN0434CG0140) or (UNPIN0002CG0680) or (UNPIN2721CG0010 and UNPIN1327CG0030 and UNPIN0615CG0010) or (UNPIN3583CG0010) or (UNPIN0035CG0220) or (UNPIN0780CG0010 and UNPIN3874CG0020 and UNPIN3874CG0030) or (UNPIN0032CG0750).
- L-serine → pyruvate + ammonium in the cytosol. L-serine ammonia-lyase, encoded by (UNPIN2340CG0040 and UNPIN0854CG0060 and UNPIN0156CG0250) or (UNPIN0090CG0060) or (UNPIN2753CG0030 and UNPIN0940CG0120) or (UNPIN0007CG0350) or (UNPIN2803CG0020 and UNPIN0995CG0010) or (UNPIN0896CG0030).
- L-serine + NADP+ → 2-aminoacetaldehyde + NADPH + CO2 in the cytosol. RXN-16003, encoded by UNPIN0021CG0230.
- L-serine + (1S,2R)-1-C-(indol-3-yl)glycerol 3-phosphate → L-tryptophan + H2O + D-glyceraldehyde 3-phosphate in the cytosol. L-Serine hydro-lyase (adding indoleglycerol-phosphate), encoded by (UNPIN0307CG0130) or (UNPIN0002CG0680) or (UNPIN2340CG0040 and UNPIN0854CG0060 and UNPIN0156CG0250) or (UNPIN0896CG0030).
- 2,5-diamino-6-(5-phospho-D-ribosylamino)pyrimidin-4(3H)-one + NADPH + H+ → 2,5-diamino-6-(5-phospho-D-ribitylamino)pyrimidin-4(3H)-one + NADP+ in the cytosol. 2,5-diamino-6-ribosylamino-4(3H)-pyrimidinone 5'-phosphate reductase (nadph), encoded by UNPIN0103CG0050.
- phosphoenolpyruvate + dADP + H+ → pyruvate + dATP in the cytosol. RXN-14192, encoded by (UNPIN0091CG0030) or (UNPIN0191CG0170) or (UNPIN0138CG0280) or (UNPIN0004CG0580) or (UNPIN3599CG0020) or (UNPIN1292CG0050).
- 5-methylcytosine + H2O + H+ → thymine + ammonium in the cytosol. 5-Methylcytosine aminohydrolase, encoded by UNPIN1578CG0020 and UNPIN0506CG0100 and UNPIN0113CG0100.
- dCTP + 2 H2O → dCMP + 2 phosphate + 2 H+ in the cytosol. RXN-14198, encoded by (UNPIN0020CG0750) or (UNPIN0655CG0040).
- dUTP + 2 H2O → dUMP + 2 phosphate + 2 H+ in the cytosol. RXN-14199, encoded by (UNPIN0655CG0040) or (UNPIN0020CG0750).
- dTTP + 2 H2O → dTMP + 2 phosphate + 2 H+ in the cytosol. RXN-14200, encoded by (UNPIN0655CG0040) or (UNPIN0020CG0750).
- GTP + 2 H2O → GMP + 2 phosphate + 2 H+ in the cytosol. GTP diphosphohydrolase, encoded by (UNPIN0655CG0040) or (UNPIN0020CG0750).
- phosphoenolpyruvate + dGDP + H+ → pyruvate + dGTP in the cytosol. RXN-14207, encoded by (UNPIN0091CG0030) or (UNPIN0191CG0170) or (UNPIN0138CG0280) or (UNPIN0004CG0580) or (UNPIN3599CG0020) or (UNPIN1292CG0050).
- H2O + dGTP → H+ + triphosphate + 2'-deoxyguanosine in the cytosol. dGTPase, encoded by UNPIN0623CG0070.
- dGTP + 2 H2O → dGMP + 2 phosphate + 2 H+ in the cytosol. RXN-14208, encoded by (UNPIN0020CG0750) or (UNPIN0655CG0040).
- β-nicotinate D-ribonucleotide + H2O → β-D-ribosylnicotinate + phosphate in the cytosol. Nicotinate D-ribonucleotide phosphohydrolase, encoded by (UNPIN0036CG0150 and UNPIN0036CG0160 and UNPIN3779CG0010) or (UNPIN0106CG0420 and UNPIN2174CG0040) or (UNPIN0551CG0030) or (UNPIN0417CG0150 and UNPIN0735CG0060 and UNPIN0417CG0160) or (UNPIN2748CG0010) or (UNPIN0053CG0430) or (UNPIN0042CG0210) or (UNPIN0223CG0210).
- N-acetyl-α-D-muramoyl-L-alanine(1-) + H2O → N-acetyl-D-muramate + L-alanine in the cytosol. RXN-14267, encoded by UNPIN1489CG0080.
- 5-phospho-α-D-ribose 1-diphosphate + 5-amino-4-imidazolecarboxyamide → 5-amino-1-(5-phospho-D-ribosyl)imidazole-4-carboxamide + diphosphate in the cytosol. 5-amino-4-imidazolecarboxamide phosphoribosyltransferase, encoded by UNPIN0032CG0760.
- maltoheptaose + H2O → maltohexaose + D-glucopyranose in the cytosol. alpha-1,4-glucosidase, encoded by (UNPIN0485CG0020 and UNPIN2151CG0010) or (UNPIN0319CG0050).
- maltohexaose + H2O → maltopentaose + D-glucopyranose in the cytosol. alpha-1,4-glucosidase, encoded by (UNPIN0485CG0020 and UNPIN2151CG0010) or (UNPIN0319CG0050).
- a peptide with an internal Lys-Lys bond + H2O → a peptide with L-lysine-L-lysine at the C-terminal + a peptide in the cytosol. RXN-14341, encoded by (UNPIN0133CG0390) or (UNPIN1723CG0010) or (UNPIN0546CG0060).
- a peptide with an internal L-Lys-L-Arg motif + H2O → a peptide with lysine-arginine at the C-terminal + a peptide in the cytosol. RXN-14342, encoded by (UNPIN0133CG0390) or (UNPIN1723CG0010) or (UNPIN0546CG0060).
- p-nitrophenyl-α-D-glucuronide + H2O → D-glucopyranuronate + 4-nitrophenol + H+ in the cytosol. RXN-14370, encoded by UNPIN0332CG0060.
- preuroporphyrinogen → uroporphyrinogen-I + H2O in the cytosol. rxn02265, no gene assigned.
- uroporphyrinogen-I + 4 H+ → coproporphyrinogen I + 4 CO2 in the cytosol. Uroporphyrinogen I carboxy-lyase, encoded by (UNPIN0014CG0330) or (UNPIN0113CG0300) or (UNPIN0752CG0040) or (UNPIN0113CG0340).
- Cu+ [cytosol] + ATP [cytosol] + H2O [cytosol] → Cu+ [extracellular] + ADP [cytosol] + phosphate [cytosol] + H+ [cytosol]. RXN-14455, encoded by (UNPIN0112CG0020) or (UNPIN1616CG0030 and UNPIN0451CG0160) or (UNPIN1577CG0050) or (UNPIN0294CG0170) or (UNPIN1616CG0030 and UNPIN0451CG0160 and UNPIN1616CG0040) or (UNPIN0783CG0070) or (UNPIN1616CG0020).
- aldehydo-D-xylose ⇌ D-xylopyranose in the cytosol. RXN-14503, no gene assigned.
- D-xylopyranose + NADP+ ⇌ D-xylono-1,5-lactone + NADPH + H+ in the cytosol. D-xylose:NADP+ 1-oxidoreductase, encoded by UNPIN0125CG0340.
- D-Xylf ⇌ D-xylopyranose in the cytosol. RXN-22817, no gene assigned.
- S-adenosyl-L-methionine + adenine2142 in 25S rRNA → N1-methyladenine2142 in 25S rRNA + S-adenosyl-L-homocysteine + H+ in the cytosol. RXN-14549, encoded by UNPIN0372CG0080.
- S-adenosyl-L-methionine + adenine645 in 25S rRNA → N1-methyladenine645 in 25S rRNA + S-adenosyl-L-homocysteine + H+ in the cytosol. RXN-14550, encoded by predicted_S_ischiensis_contig22_6602_1_vs_LG05;predicted_SJ02843_vs_LG05.
- testosterone + 3 a reduced [NADPH-hemoprotein reductase] + 3 dioxygen → 17β-estradiol + 3 an oxidized [NADPH-hemoprotein reductase] + 4 H2O + formate + H+ in the cytosol. RXN-14744, encoded by (UNPIN0051CG0460 and UNPIN2116CG0010 and UNPIN3579CG0010) or (UNPIN0051CG0460 and UNPIN3579CG0010).
- androstenedione + 3 a reduced [NADPH-hemoprotein reductase] + 3 dioxygen → estrone + 3 an oxidized [NADPH-hemoprotein reductase] + 4 H2O + formate + H+ in the cytosol. RXN-14746, encoded by (UNPIN0051CG0460 and UNPIN3579CG0010) or (UNPIN0051CG0460 and UNPIN2116CG0010 and UNPIN3579CG0010).
- α-D-ribofuranose ⇌ β-D-ribofuranose in the cytosol. RXN-14904, no gene assigned.
- β-D-ribofuranose ⇌ aldehydo-D-ribose in the cytosol. ribose pyranase, no gene assigned.
- aldehydo-D-ribose ⇌ D-ribopyranose in the cytosol. RXN-14883, no gene assigned.
- ATP + a [protein]-L-threonine → ADP + a [protein] L-threonine phosphate + H+ in the cytosol. RXN-14906, encoded by (UNPIN0028CG0410 and UNPIN0438CG0160) or (UNPIN0050CG0450 and UNPIN0100CG0380) or (UNPIN0202CG0090) or (UNPIN0029CG0260 and UNPIN0036CG0040) or (UNPIN0052CG0310) or (UNPIN0424CG0060) or (UNPIN0099CG0230) or (UNPIN0009CG0200) or (UNPIN0296CG0160) or (UNPIN0646CG0010) or (UNPIN0049CG0140) or (UNPIN0014CG0180 and UNPIN0014CG0160) or (UNPIN0425CG0040) or (UNPIN0100CG0380) or (UNPIN0124CG0090) or (UNPIN0141CG0070) or (UNPIN0255CG0210) or (UNPIN0088CG0260) or (UNPIN0363CG0080) or (UNPIN0343CG0120 and UNPIN0343CG0130) or (UNPIN1082CG0010 and UNPIN0093CG0020 and UNPIN2426CG0010) or (UNPIN1392CG0020 and UNPIN1330CG0070) or (UNPIN0114CG0190) or (UNPIN0424CG0160) or (UNPIN0100CG0370) or (UNPIN0050CG0450) or (UNPIN0348CG0090 and UNPIN2201CG0010).
- S-adenosyl-L-methionine + a [release factor]-L-glutamine → a [release factor]-N5-methyl-L-glutamine + S-adenosyl-L-homocysteine + H+ in the cytosol. RXN0-1241, encoded by (UNPIN0912CG0020) or (UNPIN0144CG0250) or (UNPIN1477CG0010) or (UNPIN0434CG0160).